Organism: Mus musculus
Category: Metabolite Pathway / Disease
Propagated by homology from SMP0000363

## Description
Ornithine aminotransferase deficiency (OAT deficiency, ornithine keto acid aminotransferase deficiency, OKT deficiency, ornithine-delta-aminotransferase deficiency, gyrate atrophy of the choroid and retina) is an autosomal recessive disorder of ornithine metabolism caused by a defective ornithine aminotransferase (OAT). OAT catalyzes the conversion of ornithine into proline which is a conditionally essential amino acid. This disease is characterized by a very large accumulation of ornithine in the blood. Symptoms of the disease include tunnel vision, night blindness, myopia, and progressive vision loss.

## Steps
1. Carbon dioxide + 2 Adenosine triphosphate + Ammonia + Water => Carbamoyl phosphate + Phosphoric acid + 2 Adenosine diphosphate; catalyst: CAD protein (Cad); EC 6.3.4.16; in Mitochondrion
2. Carbamoyl phosphate + Ornithine => Citrulline + Phosphate; catalyst: Ornithine carbamoyltransferase, mitochondrial (Otc); EC 2.1.3.3; in Mitochondrial Matrix
3. Transport: 0 Citrulline [Mitochondrial Matrix] + Ornithine [Cytoplasm] => 0 Citrulline [Cytoplasm] + Ornithine [Mitochondrial Matrix]; transporter: Mitochondrial uncoupling protein 3 (Ucp3)
4. L-Aspartic acid + Citrulline + Adenosine triphosphate => Adenosine monophosphate + Argininosuccinic acid + Pyrophosphate; catalyst: Argininosuccinate synthase (Ass1); EC 6.3.4.5; in Cytoplasm
5. 2 Argininosuccinic acid => Fumaric acid + L-Arginine; catalyst: Argininosuccinate lyase (Asl); EC 4.3.2.1; in Cytoplasm
6. L-Arginine + tRNA(Arg) + Adenosine triphosphate => Adenosine monophosphate + Pyrophosphate + L-Arginyl-tRNA(Arg); catalyst: Probable arginine--tRNA ligase, mitochondrial (Rars2); EC 6.1.1.19; in Mitochondrial Matrix
7. Glycine + L-Arginine <=> Guanidoacetic acid + Ornithine; catalyst: Glycine amidinotransferase, mitochondrial (Gatm); EC 2.1.4.1; in Mitochondrial Matrix
8. Guanidoacetic acid + S-Adenosylmethionine => Creatine + S-Adenosylhomocysteine; catalyst: Guanidinoacetate N-methyltransferase (Gamt); EC 2.1.1.2; in Cytoplasm
9. Creatine + Adenosine triphosphate => Phosphocreatine + Adenosine diphosphate; catalyst: Creatine kinase B-type (Ckb); EC 2.7.3.2; in Cytoplasm
10. L-Arginine + Water => Ornithine + Urea; catalyst: Arginase-1 (Arg1); EC 3.5.3.1; in Cytoplasm
11. 4 Oxygen + 2 L-Arginine + 3 NADPH => 2 Nitric oxide + 3 NADP + 2 N(omega)-Hydroxyarginine + 4 Water; catalyst: Nitric-oxide synthase, brain (Nos1); EC 1.14.13.39; in Cell Membrane
12. Oxoglutaric acid + Ornithine <=> L-Glutamic γ-semialdehyde + L-Glutamic acid; catalyst: Ornithine aminotransferase, mitochondrial (Oat); EC 2.6.1.13; in Mitochondrial Matrix
13. L-Glutamic γ-semialdehyde + Water + NAD => L-Glutamic acid + NADH + Hydrogen Ion; catalyst: Delta-1-pyrroline-5-carboxylate dehydrogenase, mitochondrial (Aldh4a1); EC 1.2.1.88; in Mitochondrial Matrix
14. Water + L-Glutamic acid + NAD => Ammonia + Oxoglutaric acid + NADH; catalyst: Glutamate dehydrogenase 1, mitochondrial (Glud1); EC 1.4.1.3; in Mitochondrial Matrix
15. L-Glutamic γ-semialdehyde <=> 1-Pyrroline-5-carboxylic acid; spontaneous; in Mitochondrial Matrix
16. 1-Pyrroline-5-carboxylic acid <=> L-Proline; catalyst: Proline dehydrogenase 1, mitochondrial (Prodh); EC 1.5.5.2; in Mitochondrial Matrix
17. L-Proline + NAD => 1-Pyrroline-5-carboxylic acid + NADH; catalyst: Pyrroline-5-carboxylate reductase 2 (Pycr2); EC 1.5.1.2; in Cytoplasm
18. 2 Water + 1-Pyrroline-5-carboxylic acid + NAD <=> L-Glutamic acid + NADH; catalyst: Delta-1-pyrroline-5-carboxylate dehydrogenase, mitochondrial (Aldh4a1); in Mitochondrial Matrix
19. L-Proline => D-Proline; in Cytosol
20. D-Proline + Water + Oxygen => 1-Pyrroline-2-carboxylic acid + Hydrogen peroxide + Ammonia; catalyst: D-amino-acid oxidase (Dao); EC 1.4.3.3; in Lysosome
21. Adenosine triphosphate + tRNA(Pro) + L-Proline => Adenosine monophosphate + L-Prolyl-tRNA(Pro) + Pyrophosphate; catalyst: Bifunctional glutamate/proline--tRNA ligase (Eprs1); in Cytoplasm
22. Oxygen + Oxoglutaric acid + L-Proline => 4-Hydroxyproline + Carbon dioxide + Succinic acid; catalyst: Prolyl 4-hydroxylase (P4ha3); EC 1.14.11.2; in Cytoplasm
23. 4-Hydroxyproline + NAD => NADH + Pyrroline hydroxycarboxylic acid; catalyst: Pyrroline-5-carboxylate reductase 2 (Pycr2); EC 1.5.1.2; in Cytoplasm
24. NAD + Water + Pyrroline hydroxycarboxylic acid => 4-Hydroxy-L-glutamic acid + NADPH; catalyst: Delta-1-pyrroline-5-carboxylate dehydrogenase, mitochondrial (Aldh4a1); EC 1.2.1.88; in Mitochondrion
25. 4-Hydroxy-L-glutamic acid <=> L-4-Hydroxyglutamate semialdehyde; catalyst: Proline dehydrogenase 1, mitochondrial (Prodh); EC 1.5.5.2; in Mitochondrion
26. NAD + 4-Hydroxy-L-glutamic acid + Water => NADPH + L-4-Hydroxyglutamate semialdehyde; catalyst: Delta-1-pyrroline-5-carboxylate dehydrogenase, mitochondrial (Aldh4a1); EC 1.2.1.88; in Mitochondrion
27. Oxalacetic acid + 4-Hydroxy-L-glutamic acid => L-Aspartic acid + 4-Hydroxy-2-oxoglutaric acid; catalyst: Aspartate aminotransferase, cytoplasmic (Got1); in Cytosol
28. Pyrroline hydroxycarboxylic acid <=> L-4-Hydroxyglutamate semialdehyde; spontaneous; in Mitochondrion
29. Water + 4-Hydroxyproline + Oxygen => 1-Pyrroline-4-hydroxy-2-carboxylate + Hydrogen peroxide + Ammonia; catalyst: D-amino-acid oxidase (Dao); EC 1.4.3.3; in Lysosome
30. 4-Hydroxyproline <=> Pyrroline hydroxycarboxylic acid; catalyst: Proline dehydrogenase 1, mitochondrial (Prodh); EC 1.5.5.2; in Mitochondrial Matrix

## Linked pathways
D-Arginine and D-Ornithine Metabolism (SMP0000036) via Ornithine, L-Arginine; Alanine Metabolism (SMP0000055) via L-Aspartic acid; Citric Acid Cycle (SMP0000057) via Fumaric acid

## Proteins
Nitric oxide synthase, brain (Nos1, Q9Z0J4); Aspartate aminotransferase, cytoplasmic (Got1, P05201); D-amino-acid oxidase (Dao, P18894); Argininosuccinate lyase (Asl, Q91YI0); Pyrroline-5-carboxylate reductase 2 (Pycr2, Q922Q4); Ornithine aminotransferase, mitochondrial (Oat, P29758); Arginase-1 (Arg1, Q61176); Bifunctional glutamate/proline--tRNA ligase (Eprs1, Q8CGC7); Creatine kinase B-type (Ckb, Q04447); Probable arginine--tRNA ligase, mitochondrial (Rars2, Q3U186); Prolyl 4-hydroxylase subunit alpha-3 (P4ha3, Q6W3F0); Argininosuccinate synthase (Ass1, P16460); Proline dehydrogenase 1, mitochondrial (Prodh, Q9WU79); CAD protein (Cad, B2RQC6); Delta-1-pyrroline-5-carboxylate dehydrogenase, mitochondrial (Aldh4a1, Q8CHT0); Guanidinoacetate N-methyltransferase (Gamt, O35969); Glycine amidinotransferase, mitochondrial (Gatm, Q9D964); Glutamate dehydrogenase 1, mitochondrial (Glud1, P26443); Mitochondrial uncoupling protein 3 (Ucp3, P56501); Ornithine carbamoyltransferase, mitochondrial (Otc, P11725)

## Metabolites
1-Pyrroline-2-carboxylic acid; 1-Pyrroline-4-hydroxy-2-carboxylate; 1-Pyrroline-5-carboxylic acid; 4-Hydroxy-2-oxoglutaric acid; 4-Hydroxy-L-glutamic acid; 4-Hydroxyproline; Adenosine diphosphate; Adenosine monophosphate; Adenosine triphosphate; Ammonia; Argininosuccinic acid; Carbamoyl phosphate; Carbon dioxide; Citrulline; Creatine; D-Proline; Fumaric acid; Glycine; Guanidoacetic acid; Hydrogen Ion; Hydrogen peroxide; L-4-Hydroxyglutamate semialdehyde; L-Arginine; L-Aspartic acid; L-Glutamic acid; L-Glutamic γ-semialdehyde; L-Proline; N(omega)-Hydroxyarginine; NAD; NADH; NADP; NADPH; Nitric oxide; Ornithine; Oxalacetic acid; Oxoglutaric acid; Oxygen; Phosphate; Phosphocreatine; Phosphoric acid; Pyrophosphate; Pyrroline hydroxycarboxylic acid; S-Adenosylhomocysteine; S-Adenosylmethionine; Succinic acid; Urea; Water

## References
PMID 16151897, PMID 1708740, PMID 15489334, PMID 21183079, PMID 16141072, PMID 19468303, PMID 1711373, PMID 1286668, PMID 10192398

Pathway: Ornithine Aminotransferase Deficiency (OAT Deficiency) (SMP0120538, PW121794)